Entner-Doudoroff pathway in Pseudaminobacter soli (ex Li et al. 2025)

Class: Carbohydrate metabolism. Proteins placed by automatic annotation (unreviewed entries).

Member: phosphogluconate dehydratase (EC 4.2.1.12). Genes: edd (C7I85_11235, A0A2P7SGI4)
  6-phospho-D-gluconate = 2-dehydro-3-deoxy-6-phospho-D-gluconate + H2O [RHEA:17277]
